Organism: Coprinopsis cinerea okayama7#130. Proteins placed by automatic annotation (unreviewed entries).

Sub-pathway: alpha-D-mannose 1-phosphate from D-fructose 6-phosphate
Step 1 of 2: mannose-6-phosphate isomerase (EC 5.3.1.8). Genes: CC1G_10440 (A8PDS2)
  D-mannose 6-phosphate = D-fructose 6-phosphate [RHEA:12356]
Step 2 of 2: phosphomannomutase (EC 5.4.2.8). Genes: CC1G_05690 (A8N9W3)
  alpha-D-mannose 1-phosphate = D-mannose 6-phosphate [RHEA:11140]

Pathway: GDP-alpha-D-mannose biosynthesis (nucleotide-sugar biosynthesis) in Coprinopsis cinerea okayama7#130.
